Target: DPPA3
Organism: Homo sapiens
Evidence: text mining, prediction, high-throughput screens or automatic expansion of pathway diagrams; not curated as such by hand
Identifier: Q6W0C5
Protein name: Developmental pluripotency-associated protein 3

Text-mined or predicted regulation:
Transcription factors without a cited paper, each regulates transcription of DPPA3: CTCF [PAZAR, DoRothEA confidence D]

Intercellular roles and location: intracellular